A KEGG organism pathway
Organism: Methanolobus psychrophilus (Prokaryotes > Archaea > Methanobacteriota > Methanolobus)
Derived from the reference map by orthology, which does not show that the pathway is active here.

## Reactions
  D-Ribose 5-phosphate + D-Glyceraldehyde 3-phosphate + L-Glutamine => Pyridoxal phosphate. D-Ribose 5-phosphate + D-Glyceraldehyde 3-phosphate + L-Glutamine <=> Pyridoxal phosphate + L-Glutamate + 3 H2O + Orthophosphate (R10089, EC 4.3.3.6). Catalysed by pyridoxal 5'-phosphate synthase pdxS subunit: Mpsy_2853; pyridoxal 5'-phosphate synthase pdxT subunit: Mpsy_2854.
  O-Phospho-4-hydroxy-L-threonine => 4-Hydroxy-L-threonine. O-Phospho-4-hydroxy-L-threonine + H2O <=> 4-Hydroxy-L-threonine + Orthophosphate (R05086, EC 4.2.3.1). Catalysed by threonine synthase: Mpsy_0334.

Name of this pathway: Vitamin B6 metabolism - Methanolobus psychrophilus
KEGG pathway mpy00750
Class: Metabolism > Metabolism of cofactors and vitamins

## Modules complete in this genome
  Pyridoxal phosphate biosynthesis, R5P + glyceraldehyde-3P + glutamine => pyridoxal-P (M00916)
